Nitrogen metabolism in Nesterenkonia jeotgali CD08 7
Subsystem of EMBL GEMs Nesterenkonia jeotgali CD08 7, a genome-scale metabolic model of Nesterenkonia jeotgali CD08 7. It holds 6 reactions and 5 genes.
The model file names no subsystems; reactions are grouped by the subsystem or pathway that their identifiers have in BiGG, VMH, KEGG or MetaCyc, so a group may be only a fragment of its pathway.

1. Allantoinase (ALLTN), EC 3.5.2.5
   Allantoin + H2O -> Allantoate + H+  (cytosol)
   Genes: WP_083504861.1

2. Cyanate aminohydrolase (CYNTAH), EC 4.2.1.104
   Cyanate + 3 H+ + Bicarbonate -> 2 CO2 + Ammonium  (cytosol)
   Genes: WP_058888071.1

3. GLYCL 2 (GLYCL_2), EC 2.1.2.10
   CO2 + 5,10-Methylenetetrahydrofolate + Nicotinamide adenine dinucleotide - reduced + Ammonium -> Glycine + Nicotinamide adenine dinucleotide + 5,6,7,8-Tetrahydrofolate  (cytosol)
   Genes: WP_058887438.1

4. Carboxylic acid dissociation (H2CO3D)
   CO2 + H2O <-> Carbonic acid  (cytosol)
   Genes: WP_058887319.1

5. Nitrite Reductase (Ubiquinole-8, periplasm) (NTRIR3pp)
   3 Ubiquinol-8 [cytosol] + 2 H+ [periplasm] + Nitrite [periplasm] -> 3 Ubiquinone-8 [cytosol] + 2 H2O [periplasm] + Ammonium [periplasm]

6. Ureidoglycolate hydrolase (UGLYCH), EC 3.5.3.19
   2 H+ + H2O + (-)-Ureidoglycolate -> CO2 + Glyoxylate + 2 Ammonium  (cytosol)
   Genes: WP_058888344.1

Genes: WP_083504861.1, WP_058888071.1, WP_058887438.1, WP_058887319.1, WP_058888344.1